Transport of nucleotide sugars

Organism: Gallus gallus
Source: Reactome R-GGA-727802

Inferred computationally, by protein orthology, from the curated human pathway; names of forms and residue numbers follow that pathway's proteins.

Evidence (PubMed): 12759756, 19164095, 16981043

Parent pathway: Transport of vitamins, nucleosides, and related molecules

Steps (the source gives no order):

Step 1: SLC35B4 mediates the transport of UDP-N-acetylglucosamine into the Golgi lumen
Equation: UDP-GlcNAc [cytosol] → UDP-GlcNAc [Golgi lumen]
Catalysed by: SLC35B4 [Golgi membrane], UDP-N-acetylglucosamine transmembrane transporter activity
Where:
  UDP-GlcNAc = UDP-N-acetyl-alpha-D-glucosamine(2-)
Evidence (PubMed): 15911612
Leads on, in another pathway, to: B3GNT1,2,3,4,7 add GlcNAc to form Keratan-PG (in Keratan sulfate biosynthesis); EXTL3 dimer transfers GlcNAc to the GAG linker (in HS-GAG biosynthesis)

Step 2: SLC35C1 transports GDP-Fuc from cytosol to Golgi lumen
Equation: GMP [Golgi lumen] + GDP-Fuc [cytosol] → GDP-Fuc [Golgi lumen] + GMP [cytosol]
Catalysed by: SLC35C1 [Golgi membrane], GDP-fucose transmembrane transporter activity
Where:
  GMP = guanosine 5'-monophosphate(2-)
  GDP-Fuc = GDP-beta-L-fucose(2-)
Evidence (PubMed): 27738779, 11326280
Follows, from another pathway: GFUS dimer reduces GDP-KDGal to GDP-Fuc (in GDP-fucose biosynthesis); FPGT transfers guanylyl group from GTP to Fuc1P to form GDP-Fuc (in GDP-fucose biosynthesis)
Leads on, in another pathway, to: FUT8 transfers fucosyl group from GDP-Fuc to GlcNAc of NGP (in Reactions specific to the complex N-glycan synthesis pathway)

Step 3: SLC35B2,3 exchange cytosolic PAPS with Golgi PAP
Equation: PAP [Golgi lumen] + PAPS [cytosol] → PAP [cytosol] + PAPS [Golgi lumen]
Catalysed by: PAPST1,2 [Golgi membrane], 3'-phosphoadenosine 5'-phosphosulfate transmembrane transporter activity
Where:
  PAP = adenosine 3',5'-bismonophosphate(4-)
  PAPS = 3'-phosphonato-5'-adenylyl sulfate(4-)
  PAPST1,2 = any of SLC35B2, SLC35B3
Evidence (PubMed): 12716889, 8619989, 35325049, 16492677
Follows, from another pathway: adenylyl sulfate (APS) + ATP => PAPS + ADP (in Transport and metabolism of PAPS)
Leads on, in another pathway, to: CHST15 transfers sulfate to (6-)GalNAc-4-sulfate (in DS-GAG biosynthesis); HS2ST1 trimer sulfates IdoA at C2 in heparan sulfate (in HS-GAG biosynthesis); Chondroitin can be sulfated on position 6 of GalNAc by CHST3,7 (in CS-GAG biosynthesis); NDST1-4 can sulfate a glucosamine residue in heparan to form heparan sulfate (HS) (in HS-GAG biosynthesis); CHST10 sulfates matriglycan chain (in Matriglycan biosynthesis on DAG1); CHST15 transfers sulfate to (6-)GalNAc-4-sulfate (in CS-GAG biosynthesis); CHST14 transfers SO4(2-) to GalNAc in dermatan or DS (in DS-GAG biosynthesis); HS3ST1 sulfates GlcN at C3 in heparan sulfate (in HS-GAG biosynthesis); HS3ST2-6 sulfate GlcN at C3 in heparan sulfate (in HS-GAG biosynthesis); HS6STs sulfate GlcN at C6 in heparan sulfate/heparin (in HS-GAG biosynthesis); Sulfation of GlcNAc residues on Keratan-PG forms KSPG (in Keratan sulfate biosynthesis); TPST1,2 transfer SO4(2-) from PAPS to PODXL2 (in Cytosolic sulfonation of small molecules); Dermatan sulfate can be further sulfated on position 2 of iduronate (in DS-GAG biosynthesis); CHST11,12,13,9 transfer sulfate to (4-)GalNAc (in CS-GAG biosynthesis); CHST1 transfers sulfate to Gal on keratan chain (in Keratan sulfate biosynthesis)

Step 4: SLC35D2 exchanges UDP-GlcNAc for UMP
Equation: UMP [Golgi lumen] + UDP-GlcNAc [cytosol] → UDP-GlcNAc [Golgi lumen] + UMP [cytosol]
Catalysed by: SLC35D2 [Golgi membrane], nucleotide-sugar transmembrane transporter activity
Where:
  UMP = uridine 5'-monophosphate(2-)
Evidence (PubMed): 15607426, 15082721
Leads on, in another pathway, to: B3GNT1,2,3,4,7 add GlcNAc to form Keratan-PG (in Keratan sulfate biosynthesis); EXTL3 dimer transfers GlcNAc to the GAG linker (in HS-GAG biosynthesis)

Step 5: SLC35A1 exchanges CMP-Neu5Ac for CMP
Equation: CMP-Neu5Ac [cytosol] + CMP [Golgi lumen] → CMP-Neu5Ac [Golgi lumen] + CMP [cytosol]
Catalysed by: SLC35A1 [Golgi membrane], CMP-N-acetylneuraminate transmembrane transporter activity
Where:
  CMP-Neu5Ac = CMP-N-acetyl-beta-neuraminate(2-)
  CMP = cytidine 5'-monophosphate(2-)
Evidence (PubMed): 9010752, 15576474
Leads on, in another pathway, to: ST6GAL1,2 transfer Neu5Ac to terminal Gal (alpha-2,6 link) (in Sialic acid metabolism); ST3GAL1-6 transfer Neu5Ac to terminal Gal (alpha-2,3 link) (in Sialic acid metabolism); ST3GAL5 transfers NeuNAc to ceramides (in Glycosphingolipid biosynthesis); ST8SIA1-6 transfer Neu5Ac to terminal Neu5Ac residues (in Sialic acid metabolism); ST6GALNAC1-6 transfer Neu5Ac to terminal GalNAc (alpha-2,6 link) (in Sialic acid metabolism)

Step 6: SLC35A3 exchanges UDP-GlcNAc for UMP
Equation: UMP [Golgi lumen] + UDP-GlcNAc [cytosol] → UDP-GlcNAc [Golgi lumen] + UMP [cytosol]
Catalysed by: SLC35A3 [Golgi membrane], UDP-N-acetylglucosamine transmembrane transporter activity
Evidence (PubMed): 10393322
Leads on, in another pathway, to: B3GNT1,2,3,4,7 add GlcNAc to form Keratan-PG (in Keratan sulfate biosynthesis); EXTL3 dimer transfers GlcNAc to the GAG linker (in HS-GAG biosynthesis)

Step 7: SLC35B4 mediates the transport of UDP-xylose into the Golgi lumen
Equation: UDP-Xyl [cytosol] → UDP-Xyl [Golgi lumen]
Catalysed by: SLC35B4 [Golgi membrane], UDP-xylose transmembrane transporter activity
Where:
  UDP-Xyl = UDP-alpha-D-xylose(2-)
Evidence (PubMed): 15911612
Leads on, in another pathway, to: XYLTs transfer Xyl to core protein (in Glycosaminoglycan-protein linkage region biosynthesis)

Step 8: SLC35D2 exchanges UDP-D-glucose for UMP
Equation: UMP [Golgi lumen] + UDP-Glc [cytosol] → UDP-Glc [Golgi lumen] + UMP [cytosol]
Catalysed by: SLC35D2 [Golgi membrane], nucleotide-sugar transmembrane transporter activity
Where:
  UDP-Glc = UDP-alpha-D-glucose(2-)
Evidence (PubMed): 15607426, 15082721

Step 9: SLC35D1 hexamer transports UDP-GlcA, UDP-GlcNAc from cytosol to endoplasmic reticulum lumen
Equation: UDP-GlcA [cytosol] + UDP-GlcNAc [cytosol] → UDP-GlcA [endoplasmic reticulum lumen] + UDP-GlcNAc [endoplasmic reticulum lumen]
Catalysed by: SLC35D1 hexamer [endoplasmic reticulum membrane], UDP-glucuronate transmembrane transporter activity
Where:
  UDP-GlcA = UDP-alpha-D-glucuronate(3-)
  SLC35D1 hexamer = complex of 6 SLC35D1
Evidence (PubMed): 11322953
Follows, from another pathway: UDP-glucose is oxidised to UDP-glucuronate (in Formation of the active cofactor, UDP-glucuronate)

Step 10: SLC35D2 mediates the antiport of GDP-mannose in exchange for GMP
Equation: GDP-Man [cytosol] + GMP [Golgi lumen] → GDP-Man [Golgi lumen] + GMP [cytosol]
Catalysed by: SLC35D2 [Golgi membrane], nucleotide-sugar transmembrane transporter activity
Where:
  GDP-Man = GDP-alpha-D-mannose(2-)
Evidence (PubMed): 15607426, 15082721

Genes (8): SLC35A1, SLC35A3, SLC35B2, SLC35B3, SLC35B4, SLC35C1, SLC35D1, SLC35D2